Phosphatidylglycerol biosynthesis in Glaucidium brasilianum

Class: Phospholipid metabolism. Proteins placed by automatic annotation (unreviewed entries).

Sub-pathway: phosphatidylglycerol from CDP-diacylglycerol
Step 1 of 2: CDP-diacylglycerol--glycerol-3-phosphate 1-phosphatidyltransferase (EC 2.7.8.5). Genes: Pgs1 (GLABRA_R01343, A0A7L0S849)
  a CDP-1,2-diacyl-sn-glycerol + sn-glycerol 3-phosphate = a 1,2-diacyl-sn-glycero-3-phospho-(1'-sn-glycero-3'-phosphate) + CMP + H(+) [RHEA:12593]
